Biosynthesis of unsaturated fatty acids - Acinetobacter radioresistens
KEGG pathway arj01040
Organism: Acinetobacter radioresistens (Prokaryotes > Bacteria > other Gammaproteobacteria > Acinetobacter)
Projected from a reference pathway through KEGG orthologs, so not all of it need apply to this organism.
Only part of this genome's gene assignments is listed here.
Class: Metabolism > Lipid metabolism

Reactions
  Palmitoyl-CoA => Hexadecanoic acid. Palmitoyl-CoA + H2O <=> CoA + Hexadecanoic acid (R01274, EC 3.1.2.2, 3.1.2.-). Catalysed by acyl-CoA thioesterase I: DOM24_10255; acyl-CoA thioesterase: DOM24_12365.
  Stearoyl-CoA => Oleoyl-CoA. Stearoyl-CoA + 2 Ferrocytochrome b5 + Oxygen + 2 H+ <=> Oleoyl-CoA + 2 Ferricytochrome b5 + 2 H2O (R02222, EC 1.14.19.1). Catalysed by stearoyl-CoA desaturase (Delta-9 desaturase): DOM24_12250.
  Links Stearoyl-CoA and Oleoyl-CoA. Stearoyl-CoA + NADPH + H+ + Oxygen <=> Oleoyl-CoA + NADP+ + 2 H2O (R12048, EC 1.14.19.-). Catalysed by NADPH-dependent stearoyl-CoA 9-desaturase: DOM24_04340.
  Palmitoyl-CoA => Palmitoleoyl-CoA. Palmitoyl-CoA + 2 Ferrocytochrome b5 + Oxygen + 2 H+ <=> Palmitoleoyl-CoA + 2 Ferricytochrome b5 + 2 H2O (R12173, EC 1.14.19.1). Catalysed by stearoyl-CoA desaturase (Delta-9 desaturase): DOM24_12250.
